Coenzyme A biosynthesis in Gillisia mitskevichiae

Class: Cofactor biosynthesis. Proteins placed by automatic annotation (unreviewed entries).

Sub-pathway: CoA from (R)-pantothenate
Step 1 of 5: pantothenate kinase (EC 2.7.1.33). Genes: coaX (BC962_0056, A0A495PXI8)
  (R)-pantothenate + ATP = (R)-4'-phosphopantothenate + ADP + H(+) [RHEA:16373]
Step 3 of 5: phosphopantothenoylcysteine decarboxylase (EC 4.1.1.36); phosphopantothenate--cysteine ligase (CTP) (EC 6.3.2.5). Genes: coaBC (BC962_2533, A0A495PQ02)
  N-[(R)-4-phosphopantothenoyl]-L-cysteine + H(+) = (R)-4'-phosphopantetheine + CO2 [RHEA:16793]
  (R)-4'-phosphopantothenate + L-cysteine + CTP = N-[(R)-4-phosphopantothenoyl]-L-cysteine + CMP + diphosphate + H(+) [RHEA:19397]
Step 4 of 5: pantetheine-phosphate adenylyltransferase (EC 2.7.7.3). Genes: coaD (BC962_2933, A0A495NZR7)
  (R)-4'-phosphopantetheine + ATP + H(+) = 3'-dephospho-CoA + diphosphate [RHEA:19801]
Step 5 of 5: dephospho-CoA kinase (EC 2.7.1.24). Genes: coaE (BC962_2527, A0A495PJD6)
  3'-dephospho-CoA + ATP = ADP + CoA + H(+) [RHEA:18245]
